D-alanine biosynthesis in Galbibacter marinus

Class: Amino-acid biosynthesis. Proteins placed by automatic annotation (unreviewed entries).

Sub-pathway: D-alanine from L-alanine
Step 1 of 1: alanine racemase (EC 5.1.1.1). Genes: I215_01450 (K2P779)
  L-alanine = D-alanine [RHEA:20249]
